Nitrate reduction (assimilation) in Kocuria soli

Class: Nitrogen metabolism. Proteins placed by automatic annotation (unreviewed entries).

Member: assimilatory sulfite reductase (ferredoxin) (EC 1.8.7.1). Genes: EDL96_07115 (A0A3N3ZQ77), EDL96_07035 (A0A3N3ZXD4)
  hydrogen sulfide + 6 oxidized [2Fe-2S]-[ferredoxin] + 3 H2O = sulfite + 6 reduced [2Fe-2S]-[ferredoxin] + 7 H(+) [RHEA:23132]
